# TMEM40
Organism: Homo sapiens
Evidence: text mining, prediction, high-throughput screens or automatic expansion of pathway diagrams; not curated as such by hand
Identifier: Q8WWA1
Protein name: Transmembrane protein 40

Text-mined or predicted regulation:
- Transcription factors without a cited paper, each regulates transcription of TMEM40: ADNP, HOXA9, MAFG, MEF2B, SMAD4, TERF1 [ReMap, DoRothEA confidence D]; CEBPA, EGR1, FOS, FOXA1, FOXP1, HNF4A, STAT1, TFAP2C [PAZAR, DoRothEA confidence D]; CTCF [ENCODE-distal, PAZAR, DoRothEA confidence D]; EBF1, EP300, MAX, NFKB1, PAX5, SPI1, TCF12 [ENCODE-distal]; MAFF, MAFK [ENCODE-proximal]